EMBL GEMs Labrenzia suaedae DSM 22153: Nucleotides and nucleic acids
Organism: Labrenzia suaedae DSM 22153
6 reactions and 6 genes.
The model file names no subsystems; reactions are grouped by the subsystem or pathway that their identifiers have in BiGG, VMH, KEGG or MetaCyc, so a group may be only a fragment of its pathway.

1. 3  nucleotidase  3  AMP, EC 3.1.3.6
   H2O + 3'-AMP -> Adenosine + Phosphate  (cytosol)
   Genes: WP_073010129.1

2. 3  nucleotidase  3  UMP, EC 3.1.3.6
   H2O + 3'-UMP -> Phosphate + Uridine  (cytosol)
   Genes: WP_073010129.1

3. 3  nucleotidase  3  cMP, EC 3.1.3.6
   H2O + 3'-cmp -> Cytidine + Phosphate  (cytosol)
   Genes: WP_073010129.1

4. 3  nucleotidase  guanosine 3  phosphate, EC 3.1.3.6
   H2O + 3'-GMP -> Guanosine + Phosphate  (cytosol)
   Genes: WP_073010129.1

5. Phosphoribosylformylglycinamidine synthase, EC 6.3.5.3
   ATP + N2-Formyl-N1-(5-phospho-D-ribosyl)glycinamide + L-Glutamine + H2O -> ADP + 2-(Formamido)-N1-(5-phospho-D-ribosyl)acetamidine + L-Glutamate + 2 H+ + Phosphate  (cytosol)
   Genes: WP_073012161.1 and WP_073012167.1 and WP_073013778.1

6. Uricase, EC 1.7.3.3
   2 H2O + O2 + Urate -> Allantoin + CO2 + Hydrogen peroxide  (cytosol)
   Genes: WP_073015661.1 or WP_073015677.1

Genes: WP_073010129.1, WP_073012161.1, WP_073012167.1, WP_073013778.1, WP_073015661.1, WP_073015677.1